A KEGG organism pathway
Organism: Pseudocercospora fijiensis (Eukaryotes > Fungi > Ascomycetes > Dothideomycetes)
The steps and any description are KEGG's general ones. This genome's genes are matched to them by orthology.

[Reaction sequence 1]
1. L-Glutamate => L-Glutamyl 5-phosphate. ATP + L-Glutamate <=> ADP + L-Glutamyl 5-phosphate (R00239, EC 2.7.2.11). Catalysed by glutamate 5-kinase: MYCFIDRAFT_190104.
2. L-Glutamyl 5-phosphate => L-Glutamate 5-semialdehyde. L-Glutamate 5-semialdehyde + Orthophosphate + NADP+ <=> L-Glutamyl 5-phosphate + NADPH + H+ (R03313, EC 1.2.1.41). Catalysed by glutamate-5-semialdehyde dehydrogenase: MYCFIDRAFT_56076.
3. L-Glutamate 5-semialdehyde <=> (S)-1-Pyrroline-5-carboxylate. L-Glutamate 5-semialdehyde <=> (S)-1-Pyrroline-5-carboxylate + H2O (R03314). Non-enzymatic.
4. (S)-1-Pyrroline-5-carboxylate <=> L-Proline. L-Proline + NADP+ <=> (S)-1-Pyrroline-5-carboxylate + NADPH + H+ (R01251, EC 1.5.1.2). Catalysed by pyrroline-5-carboxylate reductase: MYCFIDRAFT_128589, MYCFIDRAFT_207105, MYCFIDRAFT_72290.

[Reaction sequence 2]
1. L-Arginine => L-Ornithine. L-Arginine + H2O <=> L-Ornithine + Urea (R00551, EC 3.5.3.1). Catalysed by arginase: MYCFIDRAFT_72667.
2. L-Ornithine => Putrescine. L-Ornithine <=> Putrescine + CO2 (R00670, EC 4.1.1.17). Catalysed by ornithine decarboxylase: MYCFIDRAFT_187191, MYCFIDRAFT_86868.

[Reaction sequence 3 (genes listed for only part of it)]
1. L-Ornithine <=> L-Glutamate 5-semialdehyde. L-Ornithine + 2-Oxoglutarate <=> L-Glutamate 5-semialdehyde + L-Glutamate (R00667, EC 2.6.1.13). Catalysed by ornithine--oxo-acid transaminase: MYCFIDRAFT_211967.
2. L-Glutamate 5-semialdehyde <=> (S)-1-Pyrroline-5-carboxylate. L-Glutamate 5-semialdehyde <=> (S)-1-Pyrroline-5-carboxylate + H2O (R03314). Non-enzymatic.
3. (S)-1-Pyrroline-5-carboxylate <=> L-Proline. L-Proline + NAD+ <=> (S)-1-Pyrroline-5-carboxylate + NADH + H+ (R01248, EC 1.5.1.2). Catalysed by pyrroline-5-carboxylate reductase: MYCFIDRAFT_128589, MYCFIDRAFT_207105, MYCFIDRAFT_72290. Alternatively: Reaction R01251 (MYCFIDRAFT_128589, MYCFIDRAFT_207105, MYCFIDRAFT_72290), as in step 4 of reaction sequence 1.
4. L-Proline => (S)-1-Pyrroline-5-carboxylate. Reaction R01253. No gene is listed for this step.

[Reaction sequence 4 (genes listed for only part of it)]
1. L-Arginine => Agmatine. Reaction R00566. No gene is listed for this step.
2. Agmatine => Putrescine. Reaction R01157. No gene is listed for this step.
3. New starting compound: S-Adenosyl-L-methionine => S-Adenosylmethioninamine. S-Adenosyl-L-methionine + H+ <=> S-Adenosylmethioninamine + CO2 (R00178, EC 4.1.1.50). Catalysed by S-adenosylmethionine decarboxylase: MYCFIDRAFT_50261.
4. S-Adenosylmethioninamine + Putrescine => Spermidine. S-Adenosylmethioninamine + Putrescine <=> 5'-Methylthioadenosine + Spermidine (R01920, EC 2.5.1.16). Catalysed by spermidine synthase: MYCFIDRAFT_71189.

[Reaction sequence 5 (genes listed for only part of it)]
1. Putrescine => N-Acetylputrescine. Reaction R01156. No gene is listed for this step.
2. N-Acetylputrescine => N4-Acetylaminobutanal. N-Acetylputrescine + H2O + Oxygen <=> N4-Acetylaminobutanal + Ammonia + Hydrogen peroxide (R04025, EC 1.4.3.4). Catalysed by monoamine oxidase: MYCFIDRAFT_149830, MYCFIDRAFT_154161, MYCFIDRAFT_189137.
3. N4-Acetylaminobutanal => 4-Acetamidobutanoate. N4-Acetylaminobutanal + NAD+ + H2O <=> 4-Acetamidobutanoate + NADH + H+ (R05050, EC 1.2.1.3). Catalysed by aldehyde dehydrogenase (NAD+): MYCFIDRAFT_146648, MYCFIDRAFT_178857, MYCFIDRAFT_26177, MYCFIDRAFT_56853, MYCFIDRAFT_77659.
4. 4-Acetamidobutanoate => 4-Aminobutanoate. Reaction R01987. No gene is listed for this step.

[Further reactions]
- L-Glutamate 5-semialdehyde => L-Glutamate. L-Glutamate 5-semialdehyde + NADP+ + H2O <=> L-Glutamate + NADPH + H+ (R13148, EC 1.2.1.88). Catalysed by 1-pyrroline-5-carboxylate dehydrogenase: MYCFIDRAFT_54944, MYCFIDRAFT_58784.
- 4-Guanidinobutanamide => 4-Guanidinobutanoate. 4-Guanidinobutanamide + H2O <=> 4-Guanidinobutanoate + Ammonia (R03180, EC 3.5.1.4). Catalysed by amidase: MYCFIDRAFT_127538, MYCFIDRAFT_153837, MYCFIDRAFT_186557, MYCFIDRAFT_186999, MYCFIDRAFT_188700, MYCFIDRAFT_28715, MYCFIDRAFT_28850, MYCFIDRAFT_34968, MYCFIDRAFT_37737, MYCFIDRAFT_45262, MYCFIDRAFT_47042, MYCFIDRAFT_54362.
- 4-Aminobutyraldehyde => 4-Aminobutanoate. 4-Aminobutyraldehyde + NADP+ + H2O <=> 4-Aminobutanoate + NADPH + H+ (R01986, EC 1.2.1.3). Catalysed by aldehyde dehydrogenase (NAD+): MYCFIDRAFT_146648, MYCFIDRAFT_178857, MYCFIDRAFT_26177, MYCFIDRAFT_56853, MYCFIDRAFT_77659.
- 4-Aminobutyraldehyde => 4-Aminobutanoate. 4-Aminobutyraldehyde + NAD+ + H2O <=> 4-Aminobutanoate + NADH + H+ (R02549, EC 1.2.1.3). Catalysed by aldehyde dehydrogenase (NAD+): MYCFIDRAFT_146648, MYCFIDRAFT_178857, MYCFIDRAFT_26177, MYCFIDRAFT_56853, MYCFIDRAFT_77659.
- Creatinine => N-Methylhydantoin. Creatinine + H2O <=> N-Methylhydantoin + Ammonia (R02922, EC 3.5.4.21). Catalysed by cytosine/creatinine deaminase: MYCFIDRAFT_64442.
- L-Glutamate 5-semialdehyde => L-Glutamate. L-Glutamate 5-semialdehyde + NAD+ + H2O <=> L-Glutamate + NADH + H+ (R00245, EC 1.2.1.88). Catalysed by 1-pyrroline-5-carboxylate dehydrogenase: MYCFIDRAFT_54944, MYCFIDRAFT_58784.
- (S)-1-Pyrroline-5-carboxylate => L-Glutamate. (S)-1-Pyrroline-5-carboxylate + NAD+ + 2 H2O <=> L-Glutamate + NADH + H+ (R00707, EC 1.2.1.88). Catalysed by 1-pyrroline-5-carboxylate dehydrogenase: MYCFIDRAFT_54944, MYCFIDRAFT_58784.
- L-Proline => Hydroxyproline. L-Proline + 2-Oxoglutarate + Oxygen <=> Hydroxyproline + Succinate + CO2 (R01252, EC 1.14.11.2). Catalysed by prolyl 4-hydroxylase: MYCFIDRAFT_142999, MYCFIDRAFT_26183.
- L-1-Pyrroline-3-hydroxy-5-carboxylate => Hydroxyproline. Hydroxyproline + NAD+ <=> L-1-Pyrroline-3-hydroxy-5-carboxylate + NADH + H+ (R03291, EC 1.5.1.2). Catalysed by pyrroline-5-carboxylate reductase: MYCFIDRAFT_128589, MYCFIDRAFT_207105, MYCFIDRAFT_72290.
- L-1-Pyrroline-3-hydroxy-5-carboxylate => Hydroxyproline. Hydroxyproline + NADP+ <=> L-1-Pyrroline-3-hydroxy-5-carboxylate + NADPH + H+ (R03293, EC 1.5.1.2). Catalysed by pyrroline-5-carboxylate reductase: MYCFIDRAFT_128589, MYCFIDRAFT_207105, MYCFIDRAFT_72290.
- L-4-Hydroxyglutamate semialdehyde => L-erythro-4-Hydroxyglutamate. L-erythro-4-Hydroxyglutamate + NADH + H+ <=> L-4-Hydroxyglutamate semialdehyde + NAD+ + H2O (R05051, EC 1.2.1.88). Catalysed by 1-pyrroline-5-carboxylate dehydrogenase: MYCFIDRAFT_54944, MYCFIDRAFT_58784.
- L-erythro-4-Hydroxyglutamate => (4R)-4-Hydroxy-2-oxoglutarate. L-erythro-4-Hydroxyglutamate + 2-Oxoglutarate <=> (4R)-4-Hydroxy-2-oxoglutarate + L-Glutamate (R05052, EC 2.6.1.1). Catalysed by aspartate aminotransferase, cytoplasmic: MYCFIDRAFT_204651; aspartate aminotransferase, mitochondrial: MYCFIDRAFT_209746.
- (4R)-4-Hydroxy-2-oxoglutarate => Glyoxylate + Pyruvate. (4R)-4-Hydroxy-2-oxoglutarate <=> Pyruvate + Glyoxylate (R00471, EC 4.1.3.16). Catalysed by 4-hydroxy-2-oxoglutarate aldolase: MYCFIDRAFT_29231.
- L-1-Pyrroline-3-hydroxy-5-carboxylate => L-erythro-4-Hydroxyglutamate. L-1-Pyrroline-3-hydroxy-5-carboxylate + NAD+ + 2 H2O <=> L-erythro-4-Hydroxyglutamate + NADH + H+ (R04444, EC 1.2.1.88). Catalysed by 1-pyrroline-5-carboxylate dehydrogenase: MYCFIDRAFT_54944, MYCFIDRAFT_58784.
- L-1-Pyrroline-3-hydroxy-5-carboxylate => L-erythro-4-Hydroxyglutamate. L-1-Pyrroline-3-hydroxy-5-carboxylate + NADP+ + 2 H2O <=> L-erythro-4-Hydroxyglutamate + NADPH + H+ (R04445, EC 1.2.1.88). Catalysed by 1-pyrroline-5-carboxylate dehydrogenase: MYCFIDRAFT_54944, MYCFIDRAFT_58784.
- D-Proline => 1-Pyrroline-2-carboxylate. D-Proline + Oxygen <=> 1-Pyrroline-2-carboxylate + Hydrogen peroxide (R02894, EC 1.4.3.3). Catalysed by D-amino-acid oxidase: MYCFIDRAFT_210959, MYCFIDRAFT_212492.
- trans-3-Hydroxy-L-proline => 1-Pyrroline-2-carboxylate. trans-3-Hydroxy-L-proline <=> 1-Pyrroline-2-carboxylate + H2O (R04374, EC 4.2.1.77). Catalysed by trans-L-3-hydroxyproline dehydratase: MYCFIDRAFT_214964.

[Other genes on the map]
- MYCFIDRAFT_125327: hypothetical protein [K25365; EC 3.5.3.7, 3.5.3.10]
- MYCFIDRAFT_129912: hypothetical protein [K25365; EC 3.5.3.7, 3.5.3.10]
- MYCFIDRAFT_25107: hypothetical protein [K25365; EC 3.5.3.7, 3.5.3.10]

Name of this pathway: Arginine and proline metabolism - Pseudocercospora fijiensis
KEGG pathway pfj00330
Class: Metabolism > Amino acid metabolism

[Modules complete in this genome]
- Polyamine biosynthesis, arginine => ornithine => putrescine (M00134)
- Proline biosynthesis, glutamate => proline (M00015)
